Organism: Miscanthus sinensis
Source: MapMan bin assignment (PLAZA 5.0)

Copper-containing amine oxidase (5):
Misin04G328800, Misin04G328900, Misin08G277400, Misin12G038500, MisinT224900

FAD-dependent oxidase activities (7):
Misin12G269900, Misin05G258800, Misin01G436500, Misin11G253600, Misin13G048600, Misin02G446300, Misin11G253700

MapMan bin: Polyamine metabolism > polyamine degradation
Identifier: 8.5
Parent bin: Polyamine metabolism
Child terms with annotated genes: Polyamine metabolism > polyamine degradation > copper-containing amine oxidase (CuAO) (5); Polyamine metabolism > polyamine degradation > FAD-dependent polyamine oxidase activities (7)
